Protein homeostasis > ubiquitin-proteasome system > 26S proteasome > 20S core particle > alpha-type components > component alpha type-2
Oryza sativa ssp. japonica, MapMan bin assignment (PLAZA 5.0)

Identifier: 19.2.5.1.1.2
Parent bin: Protein homeostasis > ubiquitin-proteasome system > 26S proteasome > 20S core particle > alpha-type components

Genes assigned to this bin (2):
- LOC4330075 (proteasome subunit alpha type-2)
- LOC4333000 (proteasome subunit alpha type-2-like)
